MapMan bin: Cell cycle organisation > mitosis and meiosis > chromatin condensation > condensin I complex
Species: Setaria viridis
Database: MapMan bin assignment (PLAZA 5.0)
Identifier: 13.3.1.2
Parent bin: Cell cycle organisation > mitosis and meiosis > chromatin condensation
Child terms with annotated genes: Cell cycle organisation > mitosis and meiosis > chromatin condensation > condensin I complex > component CAP-D2A (1); Cell cycle organisation > mitosis and meiosis > chromatin condensation > condensin I complex > component CAP-G (1); Cell cycle organisation > mitosis and meiosis > chromatin condensation > condensin I complex > component CAP-H (1)

Cell cycle organisation > mitosis and meiosis > chromatin condensation > condensin I complex > component CAP-D2A (1):
- LOC117844802 (condensin-1 complex subunit CAP-D2)

Cell cycle organisation > mitosis and meiosis > chromatin condensation > condensin I complex > component CAP-G (1):
- LOC117853229 (uncharacterized LOC117853229)

Cell cycle organisation > mitosis and meiosis > chromatin condensation > condensin I complex > component CAP-H (1):
LOC117859213
